A KEGG organism pathway
Organism: Caulifigura coniformis (Prokaryotes > Bacteria > Planctomycetota > Caulifigura)
Projected from a reference pathway through KEGG orthologs, so not all of it need apply to this organism.
Only part of this genome's gene assignments is listed here.

## Genes
  rpoA_1 (Pan44_14220): DNA-directed RNA polymerase subunit alpha [K03040; EC 2.7.7.6]
  rpoB (Pan44_15130): DNA-directed RNA polymerase subunit beta [K03043; EC 2.7.7.6]
  rpoC (Pan44_15140): DNA-directed RNA polymerase subunit beta' [K03046; EC 2.7.7.6]
  rpoZ (Pan44_14360): DNA-directed RNA polymerase subunit omega [K03060; EC 2.7.7.6]

The pathway described above: RNA polymerase - Caulifigura coniformis
KEGG pathway ccos03020
Class: Genetic Information Processing > Transcription
